Phytohormone action > brassinosteroid > perception and signal transduction > protein phosphatase (BSU/BSL)
Schrenkiella parvula, MapMan bin assignment (PLAZA 5.0)

Identifier: 11.3.2.2
Parent bin: Phytohormone action > brassinosteroid > perception and signal transduction

Genes assigned to this bin (5):
Sp1g07070, Sp1g37490, Sp1g37500, Sp4g10010, Sp6g03110
